A KEGG organism pathway
Organism: Aureibaculum algae (Prokaryotes > Bacteria > Bacteroidota > Aureibaculum)
The steps and any description are KEGG's general ones. This genome's genes are matched to them by orthology.

Reaction sequence 1
(1) Pyruvate => (R)-2-Methylmalate. Acetyl-CoA + Pyruvate + H2O <=> (R)-2-Methylmalate + CoA (R07399, EC 2.3.3.21). Catalysed by (R)-citramalate synthase: FF125_08845.
(2) (R)-2-Methylmalate <=> 2-Methylmaleate. (R)-2-Methylmalate <=> 2-Methylmaleate + H2O (R03896, EC 4.2.1.35). Catalysed by 3-isopropylmalate/(R)-2-methylmalate dehydratase large subunit: leuC (FF125_08835); 3-isopropylmalate/(R)-2-methylmalate dehydratase small subunit: leuD (FF125_08840).
(3) 2-Methylmaleate <=> D-erythro-3-Methylmalate. 2-Methylmaleate + H2O <=> D-erythro-3-Methylmalate (R03898, EC 4.2.1.35). Catalysed by 3-isopropylmalate/(R)-2-methylmalate dehydratase large subunit: leuC; 3-isopropylmalate/(R)-2-methylmalate dehydratase small subunit: leuD.
(4) D-erythro-3-Methylmalate <=> 2-Oxobutanoate. 2-Oxobutanoate + CO2 + NADH + H+ <=> D-erythro-3-Methylmalate + NAD+ (R00994, EC 1.1.1.85). Catalysed by 3-isopropylmalate dehydrogenase: leuB (FF125_03680).

Further reactions
* Pyruvate => (S)-2-Acetolactate. (S)-2-Acetolactate + CO2 <=> 2 Pyruvate (R00226, EC 2.2.1.6). Catalysed by acetolactate synthase I/II/III large subunit: ilvB (FF125_03505); acetolactate synthase I/III small subunit: ilvN (FF125_03510).
* Itaconate <=> Itaconyl-CoA. ATP + Itaconate + CoA <=> ADP + Orthophosphate + Itaconyl-CoA (R02404, EC 6.2.1.5). Catalysed by succinyl-CoA synthetase alpha subunit: sucD (FF125_12465); succinyl-CoA synthetase beta subunit: sucC (FF125_10475).

The pathway described above: C5-Branched dibasic acid metabolism - Aureibaculum algae
KEGG pathway fbe00660
Class: Metabolism > Carbohydrate metabolism

Modules complete in this genome
* Isoleucine biosynthesis, pyruvate => 2-oxobutanoate (M00535)
